CTP biosynthesis via de novo pathway in Pantoea alhagi

Class: Pyrimidine metabolism. Proteins placed by automatic annotation (unreviewed entries).

Sub-pathway: UDP from UMP (UMPK route)
Step 1 of 1: UMP kinase (EC 2.7.4.22). Genes: pyrH (B1H58_03065, A0A1W6B1Y2)
  UMP + ATP = UDP + ADP [RHEA:24400]

Sub-pathway: CTP from UDP
Step 2 of 2: CTP synthase (glutamine hydrolyzing) (EC 6.3.4.2). Genes: B1H58_16255 (A0A1W6B8J7)
  UTP + L-glutamine + ATP + H2O = CTP + L-glutamate + ADP + phosphate + 2 H(+) [RHEA:26426]
Step 2 of 2: CTP synthase (glutamine hydrolyzing) (EC 6.3.4.2). Genes: pyrG (B1H58_11505, A0A1W6B679)
  UTP + L-glutamine + ATP + H2O = CTP + L-glutamate + ADP + phosphate + 2 H(+) [RHEA:26426]
  UTP + NH4(+) + ATP = CTP + ADP + phosphate + 2 H(+) [RHEA:16597]
  L-glutamine + H2O = L-glutamate + NH4(+) [RHEA:15889]
